Hydrogen sulfide biosynthesis in Mycolicibacterium iranicum

Class: Sulfur metabolism. Proteins placed by automatic annotation (unreviewed entries).

Sub-pathway: sulfite from sulfate
Step 1 of 3: sulfate adenylyltransferase (EC 2.7.7.4). Genes: cysD (FHR72_004879, A0A839QMH3)
  sulfate + ATP + H(+) = adenosine 5'-phosphosulfate + diphosphate [RHEA:18133]
Step 1 of 3: sulfate adenylyltransferase (EC 2.7.7.4); adenylyl-sulfate kinase (EC 2.7.1.25). Genes: cysC (FHR72_000116, A0A839PYY4), cysN (FHR72_004878, A0A839QBN5)
  sulfate + ATP + H(+) = adenosine 5'-phosphosulfate + diphosphate [RHEA:18133]
  adenosine 5'-phosphosulfate + ATP = 3'-phosphoadenylyl sulfate + ADP + H(+) [RHEA:24152]
